# Nucleotide metabolism > pyrimidines > de novo biosynthesis > carbamoyl phosphate synthetase heterodimer > small subunit

Organism: Actinidia chinensis
Source: MapMan bin assignment (PLAZA 5.0)

Genes assigned to this bin (2):
- Actinidia09819
- Actinidia06664

Identifier: 6.2.1.1.2
Parent bin: Nucleotide metabolism > pyrimidines > de novo biosynthesis > carbamoyl phosphate synthetase heterodimer
